NAD(+) biosynthesis in Deinococcus soli (ex Cha et al. 2016)

Class: Cofactor biosynthesis. Proteins placed by automatic annotation (unreviewed entries).

Sub-pathway: NAD(+) from deamido-NAD(+) (ammonia route)
Step 1 of 1: NAD(+) synthase (EC 6.3.1.5). Genes: nadE (J2Y00_000248, A0A0F7JJJ6)
  deamido-NAD(+) + NH4(+) + ATP = AMP + diphosphate + NAD(+) + H(+) [RHEA:21188]

Sub-pathway: iminoaspartate from L-aspartate (oxidase route)
Step 1 of 1: L-aspartate oxidase (EC 1.4.3.16). Genes: SY84_02090 (A0A0F7JP77)
  L-aspartate + O2 = iminosuccinate + H2O2 [RHEA:25876]

Sub-pathway: nicotinate D-ribonucleotide from nicotinate
Step 1 of 1: nicotinate phosphoribosyltransferase (EC 6.3.4.21). Genes: SY84_03520 (A0A0F7JNT1)
  5-phospho-alpha-D-ribose 1-diphosphate + nicotinate + ATP + H2O = nicotinate beta-D-ribonucleotide + ADP + phosphate + diphosphate [RHEA:36163]

Sub-pathway: quinolinate from iminoaspartate
Step 1 of 1: quinolinate synthase (EC 2.5.1.72). Genes: nadA (SY84_02100, A0A0F7JMX3)
  iminosuccinate + dihydroxyacetone phosphate = quinolinate + phosphate + 2 H2O + H(+) [RHEA:25888]

Sub-pathway: nicotinate D-ribonucleotide from quinolinate
Step 1 of 1: nicotinate-nucleotide diphosphorylase (carboxylating) (EC 2.4.2.19). Genes: SY84_02095 (A0A0F7JL24)
  nicotinate beta-D-ribonucleotide + CO2 + diphosphate = quinolinate + 5-phospho-alpha-D-ribose 1-diphosphate + 2 H(+) [RHEA:12733]
